Type IV secretion system in Paraflavitalea soli 5GH32-13

Genome GCF_003555545.1 (Bacteroidota); 1 of 18 orthologous groups present.

- VirJ, Type IV secretion/DNA transfer system protein VirJ (COG3946): D3H65_RS02110 (WP_119048672.1, 221 aa)
Not found in this genome: VirB1 (COG6031), VirB2 (COG3838), VirB3 (COG3702), VirB4 (COG3451), VirB5 (COG6032), VirB6 (COG3704), VirB7 (COG6033), VirB8 (COG3736), VirB9 (COG3504), VirB10 (COG2948), VirB11 (COG0630), VirD2 (COG3843), VirD4 (COG3505), TraF (COG4959), TrbD (COG5268), TrbF (COG3701), TrbL (COG3846)
